Pathway: Fluorobenzoate degradation - Euzebya pacifica
KEGG pathway euz00364
Organism: Euzebya pacifica (Prokaryotes > Bacteria > Actinomycetota > Euzebya)
Projected from a reference pathway through KEGG orthologs, so not all of it need apply to this organism.
Class: Metabolism > Xenobiotics biodegradation and metabolism

Reactions
  2-Bromomaleylacetate => 2-Maleylacetate. 2-Bromomaleylacetate + NADH + H+ <=> 2-Maleylacetate + NAD+ + Bromide (R07781, EC 1.3.1.32). Catalysed by maleylacetate reductase: DVS28_a4344.
  3-Fluorocatechol => 2-Fluoro-cis,cis-muconate. 3-Fluorocatechol + Oxygen <=> 2-Fluoro-cis,cis-muconate (R08114, EC 1.13.11.1). Catalysed by catechol 1,2-dioxygenase: DVS28_a4340.
  5-Fluoromuconolactone => 2-Maleylacetate. 5-Fluoromuconolactone + H2O <=> 2-Maleylacetate + Hydrofluoric acid (R08120, EC 3.1.1.45). Catalysed by carboxymethylenebutenolidase: DVS28_a3168, DVS28_a4341.
  4-Fluorocatechol => 3-Fluoro-cis,cis-muconate. 4-Fluorocatechol + Oxygen <=> 3-Fluoro-cis,cis-muconate (R08115, EC 1.13.11.1). Catalysed by catechol 1,2-dioxygenase: DVS28_a4340.
  3-Fluoro-cis,cis-muconate <=> 4-Fluoromuconolactone (R08116, EC 5.5.1.1). Catalysed by muconate cycloisomerase: DVS28_a4342.
  4-Fluoromuconolactone => 2-Maleylacetate. 4-Fluoromuconolactone + H2O <=> 2-Maleylacetate + Hydrofluoric acid (R08121, EC 3.1.1.45). Catalysed by carboxymethylenebutenolidase: DVS28_a3168, DVS28_a4341.
